Vibrio scophthalmi VS-12
========================

Carbohydrate-active enzymes of this genome, by CAZy family (locus or protein name [GenBank protein]).
Taxonomy ID: 45658
Lineage: cellular organisms; Bacteria; Pseudomonadati; Pseudomonadota; Gammaproteobacteria; Vibrionales; Vibrionaceae; Vibrio
Glycoside Hydrolases (GH) in 46 proteins; GlycosylTransferases (GT) in 32 proteins; Carbohydrate Esterases (CE) in 4 proteins; Auxiliary Activitys (AA) in 1 proteins; Carbohydrate-Binding Modules (CBM) in 10 proteins

GH1
  VSVS12_03096 (BglA) [ANS86805.1]
GH2
  VSVS12_01444 [ANS85211.1]
GH3
  VSVS12_00768 (NagZ) [ANS84563.1]
GH4
  VSVS12_02689 (CelF) [ANS86438.1]
  VSVS12_04110 (MelA) [ANS87810.1]
GH8
  VSVS12_03759 (fragment) [ANS87459.1]
  VSVS12_03758 (fragment) [ANS87458.1]
GH9
  VSVS12_00704 [ANS84501.1]
GH13
  VSVS12_03726 [ANS87426.1]
  VSVS12_03335 [ANS87044.1]
  VSVS12_03424 (MalZ) [ANS87133.1]
  VSVS12_03534 (AmyA) [ANS87243.1]
GH16
  VSVS12_03573 (ExoK) [ANS87282.1]
GH18
  VSVS12_03791 [ANS87491.1]
GH18+CBM5+CBM5
  VSVS12_01521 [ANS85288.1]
GH18+CBM5+CBM73
  VSVS12_03092 [ANS86801.1]
GH20
  VSVS12_00312 [ANS84129.1]
  VSVS12_00702 [ANS84499.1]
GH23
  VSVS12_00777 [ANS84572.1]
  VSVS12_02401 [ANS86161.1]
  VSVS12_00784 [ANS84579.1]
  VSVS12_01513 [ANS85280.1]
  VSVS12_00565 [ANS84362.1]
  VSVS12_02500 [ANS86256.1]
GH23+CBM50+CBM50+CBM50
  VSVS12_00886 [ANS84674.1]
GH32
  VSVS12_04116 [ANS87816.1]
  VSVS12_04101 (SacA) [ANS87801.1]
  VSVS12_04183 (fragment) [ANS87883.1]
GH36
  VSVS12_02153 (GalA) [ANS85914.1]
GH38
  VSVS12_03334 [ANS87043.1]
GH73
  VSVS12_01089 [ANS84859.1]
  VSVS12_00981 [ANS84768.1]
GH77
  VSVS12_03087 (MalQ) [ANS86796.1]
  VSVS12_03727 [ANS87427.1]
GH94
  VSVS12_00701 (ChbP) [ANS84498.1]
GH102
  VSVS12_02455 [ANS86215.1]
GH103
  VSVS12_01123 [ANS84891.1]
GH105
  VSVS12_01154 (YteR) [ANS84921.1]
GH154
  VSVS12_01156 [ANS84923.1]
GHnc
  VSVS12_01694 [ANS85461.1]
  VSVS12_02740 [ANS86488.1]
  VSVS12_04425 [ANS88124.1]
  VSVS12_01245 [ANS85012.1]
  VSVS12_00913 [ANS84701.1]
GT2
  VSVS12_01857 [ANS85623.1]
  VSVS12_03756 [ANS87456.1]
  VSVS12_03574 [ANS87283.1]
  VSVS12_01784 (HasA) [ANS85551.1]
  VSVS12_00336 (WaaE) [ANS84153.1]
  VSVS12_02103 (ArnC) [ANS85865.1]
  VSVS12_03568 (BcsA) [ANS87277.1]
GT4
  VSVS12_01775 (fragment) [ANS85542.1]
  VSVS12_01774 [ANS85541.1]
  VSVS12_01773 [ANS85540.1]
  VSVS12_01783 (WaaB) [ANS85550.1]
  VSVS12_00391 [ANS84208.1]
GT5
  VSVS12_02192 (GlgA) [ANS85953.1]
GT9
  VSVS12_00335 [ANS84152.1]
  VSVS12_00353 (WaaF) [ANS84170.1]
  VSVS12_00337 (OpsX) [ANS84154.1]
GT19
  VSVS12_00878 (LpxB) [ANS84666.1]
GT28
  VSVS12_02561 (MurG) [ANS86317.1]
GT30
  VSVS12_00352 (KdtA) [ANS84169.1]
GT35
  VSVS12_03088 [ANS86797.1]
  VSVS12_03728 [ANS87428.1]
GT51
  VSVS12_00686 (MrcB) [ANS84483.1]
  VSVS12_00435 (MrcA) [ANS84252.1]
GT119
  VSVS12_02562 [ANS86318.1]
  VSVS12_00914 [ANS84702.1]
  VSVS12_04328 [ANS88027.1]
GT121
  VSVS12_01777 [ANS85544.1]
GT129
  VSVS12_00383 (fragment) [ANS84200.1]
GTnc
  VSVS12_00385 [ANS84202.1]
  VSVS12_00348 (fragment) [ANS84165.1]
  VSVS12_00349 (PseG) (fragment) [ANS84166.1]
  VSVS12_01779 (fragment) [ANS85546.1]
CE9
  VSVS12_02383 (NagA) [ANS86144.1]
  VSVS12_01267 (AgaA) [ANS85034.1]
  VSVS12_03148 [ANS86857.1]
CE11
  VSVS12_02556 (LpxC) [ANS86312.1]
AA10+CBM73
  VSVS12_02547 [ANS86303.1]
CBM5
  VSVS12_01499 [ANS85266.1]
CBM48+GH13
  VSVS12_03086 (GlgB) [ANS86795.1]
  VSVS12_03437 (TreX) [ANS87146.1]
CBM50
  VSVS12_02777 [ANS86517.1]
CBM50+CBM50+CBM50
  VSVS12_02908 (AmiA) [ANS86647.1]